Transport, extracellular in Paracoccus saliphilus DSM 18447
Subsystem of EMBL GEMs Paracoccus saliphilus DSM 18447, a genome-scale metabolic model of Paracoccus saliphilus DSM 18447. It holds 20 reactions and 21 genes.
The model file names no subsystems; reactions are grouped by the subsystem or pathway that their identifiers have in BiGG, VMH, KEGG or MetaCyc, so a group may be only a fragment of its pathway.

reaction | equation | compartment | EC | gene rule | PMID
ACACt2: Acetoacetate transport via proton symport | Acetoacetate [extracellular space] + H+ [extracellular space] <=> Acetoacetate [cytosol] + H+ [cytosol] | several | - | WP_076526155.1 | -
ACALDt: Acetaldehyde reversible transport | Acetaldehyde [extracellular space] <=> Acetaldehyde [cytosol] | several | - | none (spontaneous) | -
ALAt2r: L alanine reversible transport via proton symport | L-Alanine [extracellular space] + H+ [extracellular space] <=> L-Alanine [cytosol] + H+ [cytosol] | several | - | WP_084202824.1 | -
ALAt4: Alanine-Sodium symporter | L-Alanine [extracellular space] + Sodium [extracellular space] => L-Alanine [cytosol] + Sodium [cytosol] | several | - | WP_084202824.1 | -
BUTt2r: Butyrate transport via proton symport, reversible | Butyrate (n-C4:0) [extracellular space] + H+ [extracellular space] <=> Butyrate (n-C4:0) [cytosol] + H+ [cytosol] | several | - | WP_076526155.1 | -
BZt: Benzoate transport (diffusion) | Benzoate [extracellular space] <=> Benzoate [cytosol] | several | - | none (spontaneous) | -
CHLt2: Choline transport via proton symport | Choline [extracellular space] + H+ [extracellular space] <=> Choline [cytosol] + H+ [cytosol] | several | - | WP_076526340.1 or WP_076527433.1 | -
CO2t: CO2 transporter via diffusion | CO2 [extracellular space] <=> CO2 [cytosol] | several | - | none (spontaneous) | -
GLYt2r: Glycine reversible transport via proton symport | Glycine [extracellular space] + H+ [extracellular space] <=> Glycine [cytosol] + H+ [cytosol] | several | - | WP_084202824.1 | -
H2Ot: H2O transport via diffusion | H2O [extracellular space] <=> H2O [cytosol] | several | - | WP_076527121.1 (can also be spontaneous) | -
H2St | Hydrogen sulfide [extracellular space] <=> Hydrogen sulfide [cytosol] | several | - | none (spontaneous) | -
Kt2r: Potassium reversible transport  via proton symport | H+ [extracellular space] + Potassium [extracellular space] => H+ [cytosol] + Potassium [cytosol] | several | - | WP_076524084.1 or WP_076525652.1 or WP_076525726.1 or WP_076529145.1 or (WP_076525726.1 and WP_076525914.1) | -
LCTSt: Lactose transport via proton symport | H+ [extracellular space] + Lactose [extracellular space] <=> H+ [cytosol] + Lactose [cytosol] | several | - | - | -
NAt3_1: Sodium proton antiporter  HNA is 11 | Sodium [cytosol] + H+ [extracellular space] => H+ [cytosol] + Sodium [extracellular space] | several | - | WP_076522517.1 or WP_076523716.1 or WP_076527185.1 or WP_076527186.1 or WP_076527187.1 or WP_076527189.1 or WP_084203227.1 | -
NH4t: Ammonia reversible transport | Ammonium [extracellular space] <=> Ammonium [cytosol] | several | - | WP_076527325.1 (can also be spontaneous) | -
O2t: O2 transport  diffusion | O2 [extracellular space] <=> O2 [cytosol] | several | - | none (spontaneous) | -
PIt2r: Phosphate reversible transport via symport | H+ [extracellular space] + Phosphate [extracellular space] <=> H+ [cytosol] + Phosphate [cytosol] | several | - | WP_076525746.1 | -
PYDXNtr: Pyridoxine transport via diffusion | Pyridoxine [extracellular space] <=> Pyridoxine [cytosol] | several | - | - | -
SO4t4_2: SO4t4 2 | 2 Sodium [extracellular space] + Sulfate [extracellular space] => 2 Sodium [cytosol] + Sulfate [cytosol] | several | - | WP_076525825.1 | -
SPMDt3: Spermidine transport out via proton antiport | Spermidine [cytosol] + H+ [extracellular space] => H+ [cytosol] + Spermidine [extracellular space] | several | - | WP_076522456.1 | -

Genes: WP_076526155.1, WP_084202824.1, WP_076526340.1, WP_076527433.1, WP_076527121.1, WP_076524084.1, WP_076525652.1, WP_076525726.1, WP_076529145.1, WP_076525914.1, WP_076522517.1, WP_076523716.1, WP_076527185.1, WP_076527186.1, WP_076527187.1, WP_076527189.1, WP_084203227.1, WP_076527325.1, WP_076525746.1, WP_076525825.1, WP_076522456.1